A KEGG organism pathway
Organism: Breoghania sp. L-A4 (Prokaryotes > Bacteria > Alphaproteobacteria > Breoghania)
The steps and any description are KEGG's general ones. This genome's genes are matched to them by orthology.

Reaction sequence 1:
Step 1: D-Glucose 1-phosphate => dTDP-glucose. dTTP + D-Glucose 1-phosphate <=> Diphosphate + dTDP-glucose (R02328, EC 2.7.7.24). Catalysed by glucose-1-phosphate thymidylyltransferase: rfbA (D1F64_07170).
Step 2: dTDP-glucose => dTDP-4-oxo-6-deoxy-D-glucose. dTDP-glucose <=> dTDP-4-oxo-6-deoxy-D-glucose + H2O (R06513, EC 4.2.1.46). Catalysed by dTDP-glucose 4,6-dehydratase: rfbB (D1F64_07180).
Step 3: dTDP-4-oxo-6-deoxy-D-glucose <=> dTDP-4-dehydro-beta-L-rhamnose (R06514, EC 5.1.3.13). Catalysed by dTDP-4-dehydrorhamnose 3,5-epimerase: rfbC (D1F64_07175), D1F64_10660, D1F64_15870.
Step 4: dTDP-4-dehydro-beta-L-rhamnose => dTDP-L-rhamnose. dTDP-L-rhamnose + NADP+ <=> dTDP-4-dehydro-beta-L-rhamnose + NADPH + H+ (R02777, EC 1.1.1.133). Catalysed by dTDP-4-dehydrorhamnose reductase: rfbD (D1F64_07185).

Name of this pathway: Polyketide sugar unit biosynthesis - Breoghania sp. L-A4
KEGG pathway brn00523
Class: Metabolism > Metabolism of terpenoids and polyketides

Modules complete in this genome:
* dTDP-L-Rha biosynthesis, Glc-1P => dTDP-L-Rha (M00793)
